A KEGG organism pathway
Organism: Neorickettsia helminthoeca (Prokaryotes > Bacteria > Alphaproteobacteria > Neorickettsia)
Projected from a reference pathway through KEGG orthologs, so not all of it need apply to this organism.
Only part of this genome's gene assignments is listed here.

## Genes
secA (NHE_0213): preprotein translocase subunit SecA [K03070; EC 7.4.2.8]
secB (NHE_0346): preprotein translocase subunit SecB [K03071]
secD (NHE_0601): preprotein translocase subunit SecD [K03072]
secF (NHE_0397): preprotein translocase subunit SecF [K03074]
secG (NHE_0832): preprotein translocase subunit SecG [K03075]
secY (NHE_0268): preprotein translocase subunit SecY [K03076]
ffh (NHE_0519): signal recognition particle subunit SRP54 [K03106; EC 3.6.5.4]
ftsY (NHE_0525): fused signal recognition particle receptor [K03110]
tatA (NHE_0455): sec-independent protein translocase protein TatA [K03116]
tatC (NHE_0115): sec-independent protein translocase protein TatC [K03118]
NHE_0703: type IV secretion system protein VirB10 [K03195]
virB11 (NHE_0702): type IV secretion system protein VirB11 [K03196; EC 7.4.2.8]
virB9 (NHE_0193): type IV secretion system protein VirB9 [K03204]
NHE_0704: type IV secretion system protein VirB9 [K03204]
yajC (NHE_0305): preprotein translocase subunit YajC [K03210]
yidC (NHE_0384): YidC/Oxa1 family membrane protein insertase [K03217]
NHE_0757: outer membrane protein [K12340]

Name of this pathway: Bacterial secretion system - Neorickettsia helminthoeca
KEGG pathway nhm03070
Class: Environmental Information Processing > Membrane transport
